L-histidine degradation into L-glutamate in Paracoccus contaminans

Class: Amino-acid degradation. Proteins placed by automatic annotation (unreviewed entries).

Sub-pathway: N-formimidoyl-L-glutamate from L-histidine
Step 1 of 3: histidine ammonia-lyase (EC 4.3.1.3). Genes: hutH (B0A89_11165, A0A1W6D1H1)
  L-histidine = trans-urocanate + NH4(+) [RHEA:21232]
Step 2 of 3: urocanate hydratase (EC 4.2.1.49). Genes: hutU (B0A89_11160, A0A1W6D194)
  4-imidazolone-5-propanoate = trans-urocanate + H2O [RHEA:13101]
Step 3 of 3: imidazolonepropionase (EC 3.5.2.7). Genes: hutI (B0A89_11170, A0A1W6CZ09)
  4-imidazolone-5-propanoate + H2O = N-formimidoyl-L-glutamate [RHEA:23660]
